Lipopolysaccharide biosynthesis in Pandoraea anhela

Class: Bacterial outer membrane biogenesis. Proteins placed by automatic annotation (unreviewed entries).

Member: 3-deoxy-8-phosphooctulonate synthase (EC 2.5.1.55). Genes: kdsA (PAN31108_01673, A0A5E4TX29)
  D-arabinose 5-phosphate + phosphoenolpyruvate + H2O = 3-deoxy-alpha-D-manno-2-octulosonate-8-phosphate + phosphate [RHEA:14053]
